Chromatin organisation > nucleosome remodeling > SWI/SNF chromatin remodeling complexes > plant-specific components > component LUH
Acer truncatum, MapMan bin assignment (PLAZA 5.0)

Identifier: 12.4.1.3.4
Parent bin: Chromatin organisation > nucleosome remodeling > SWI/SNF chromatin remodeling complexes > plant-specific components

Genes assigned to this bin (3):
- Atru.chr7.2343
- Atru.chr7.1275
- Atru.chr4.1725
